Organism: Paenimyroides aestuarii SCSIO 72103, genome GCF_024628805.1 (Bacteroidota); 5 of 9 orthologous groups of one pathway present.

- NadC, Nicotinate-nucleotide pyrophosphorylase (COG0157; EC 2.4.2.19): NPX36_RS10375 (WP_257498644.1, 286 aa)
  nicotinate beta-D-ribonucleotide + CO2 + diphosphate = quinolinate + 5-phospho-alpha-D-ribose 1-diphosphate + 2 H(+)
- PncB, Nicotinate phosphoribosyltransferase (COG1488; EC 6.3.4.21): NPX36_RS03370 (WP_257500014.1, 482 aa)
  5-phospho-alpha-D-ribose 1-diphosphate + nicotinate + ATP + H2O = nicotinate beta-D-ribonucleotide + ADP + phosphate + diphosphate
- NadD, Nicotinate mononucleotide adenylyltransferase (COG1057; EC 2.7.7.18): NPX36_RS05525 (WP_257500416.1, 193 aa)
  nicotinate beta-D-ribonucleotide + ATP + H(+) = deamido-NAD(+) + diphosphate
- NadE, NAD+ synthase (COG0171; EC 6.3.1.5): NPX36_RS07055 (WP_257500703.1, 268 aa)
  deamido-NAD(+) + NH4(+) + ATP = AMP + diphosphate + NAD(+) + H(+)
- PncC, Nicotinamide mononucleotide deamidase (COG1546; EC 3.5.1.42): NPX36_RS01610 (WP_257499696.1, 161 aa), NPX36_RS14145 (WP_257499368.1, 420 aa)
  beta-nicotinamide D-ribonucleotide + H2O = nicotinate beta-D-ribonucleotide + NH4(+)
Not found in this genome: NadB (COG0029), NadA (COG0379), NadR (COG1056), NadR3 (COG3172)

Pathway or system: NAD biosynthesis.
